Predicted complex DOP1A-GPR17-IFRD1
Organism: Homo sapiens
Complex Portal accession: CPX-22431

Components:
- IFRD1 (Interferon-related developmental regulator 1, UniProt O00458)
- GPR17 (Uracil nucleotide/cysteinyl leukotriene receptor, UniProt Q13304)
- DOP1A (Protein DOP1A, UniProt Q5JWR5)

hu.MAP: huMAP3_08201.1
Evidence: machine learning method evidence used in automatic assertion (ECO:0008004)